L-valine biosynthesis in Maritalea mobilis

Class: Amino-acid biosynthesis. Proteins placed by automatic annotation (unreviewed entries).

Sub-pathway: L-valine from pyruvate
Step 1 of 4: acetolactate synthase (EC 2.2.1.6). Genes: ATL17_0752 (A0A4R6VRU5), ATL17_0753 (A0A4R6VVW2)
  2 pyruvate + H(+) = (2S)-2-acetolactate + CO2 [RHEA:25249]
Step 2 of 4: ketol-acid reductoisomerase (NADP(+)) (EC 1.1.1.86); ketol-acid reductoisomerase [NAD(P)(+)] (EC 1.1.1.383). Genes: ilvC (ATL17_0740, A0A4R6VVE0)
  (2R)-2,3-dihydroxy-3-methylbutanoate + NADP(+) = (2S)-2-acetolactate + NADPH + H(+) [RHEA:22068]
  (2R,3R)-2,3-dihydroxy-3-methylpentanoate + NADP(+) = (S)-2-ethyl-2-hydroxy-3-oxobutanoate + NADPH + H(+) [RHEA:13493]
Step 3 of 4: dihydroxy-acid dehydratase (EC 4.2.1.9). Genes: ilvD (ATL17_0208, A0A4R6VU38)
  (2R)-2,3-dihydroxy-3-methylbutanoate = 3-methyl-2-oxobutanoate + H2O [RHEA:24809]
  (2R,3R)-2,3-dihydroxy-3-methylpentanoate = (S)-3-methyl-2-oxopentanoate + H2O [RHEA:27694]
Step 4 of 4: branched-chain-amino-acid transaminase (EC 2.6.1.42). Genes: ilvE (ATL17_0944, A0A4V3DBK7)
  L-isoleucine + 2-oxoglutarate = (S)-3-methyl-2-oxopentanoate + L-glutamate [RHEA:24801]
  L-leucine + 2-oxoglutarate = 4-methyl-2-oxopentanoate + L-glutamate [RHEA:18321]
  L-valine + 2-oxoglutarate = 3-methyl-2-oxobutanoate + L-glutamate [RHEA:24813]
